2-deoxy-D-ribose 1-phosphate degradation in Jiangella aurantiaca

Class: Carbohydrate degradation. Proteins placed by automatic annotation (unreviewed entries).

Sub-pathway: D-glyceraldehyde 3-phosphate and acetaldehyde from 2-deoxy-alpha-D-ribose 1-phosphate
Step 2 of 2: deoxyribose-phosphate aldolase (EC 4.1.2.4). Genes: deoC (E1262_24435, A0A4R5A1I2)
  2-deoxy-D-ribose 5-phosphate = D-glyceraldehyde 3-phosphate + acetaldehyde [RHEA:12821]
